Redox homeostasis > glutathione-based redox regulation > glutathione degradation > oxoprolinase
Panicum hallii, MapMan bin assignment (PLAZA 5.0)

Identifier: 10.3.2.2
Parent bin: Redox homeostasis > glutathione-based redox regulation > glutathione degradation

Genes assigned to this bin (1):
- Pahal.9G413100
